Glyoxylate cycle in Bradyrhizobium centrolobii

Class: Carbohydrate metabolism. Proteins placed by automatic annotation (unreviewed entries).

Sub-pathway: (S)-malate from isocitrate
Step 2 of 2: malate synthase (EC 2.3.3.9). Genes: glcB (AYJ54_06900, A0A176YZK9)
  glyoxylate + acetyl-CoA + H2O = (S)-malate + CoA + H(+) [RHEA:18181]
